Pathway: Riboflavin metabolism - Candidatus Endoriftia persephonae
KEGG pathway eps00740
Organism: Candidatus Endoriftia persephonae (Prokaryotes > Bacteria > other Gammaproteobacteria > Endoriftia)
Projected from a reference pathway through KEGG orthologs, so not all of it need apply to this organism.
Class: Metabolism > Metabolism of cofactors and vitamins

## Riboflavin biosynthesis, plants and bacteria, GTP => riboflavin/FMN/FAD (module M00125, partly present)
1. GTP => 2,5-Diamino-6-(5-phospho-D-ribosylamino)pyrimidin-4(3H)-one. GTP + 4 H2O <=> Formate + 2,5-Diamino-6-(5-phospho-D-ribosylamino)pyrimidin-4(3H)-one + 2 Orthophosphate (R00425, EC 3.5.4.25). Catalysed by 3,4-dihydroxy 2-butanone 4-phosphate synthase / GTP cyclohydrolase II: L0Y14_06380.
2. 2,5-Diamino-6-(5-phospho-D-ribosylamino)pyrimidin-4(3H)-one => 5-Amino-6-(5'-phosphoribosylamino)uracil. 2,5-Diamino-6-(5-phospho-D-ribosylamino)pyrimidin-4(3H)-one + H2O <=> 5-Amino-6-(5'-phosphoribosylamino)uracil + Ammonia (R03459, EC 3.5.4.26). Catalysed by diaminohydroxyphosphoribosylaminopyrimidine deaminase / 5-amino-6-(5-phosphoribosylamino)uracil reductase: ribD (L0Y14_08710).
3. 5-Amino-6-(5'-phosphoribosylamino)uracil => 5-Amino-6-(5'-phospho-D-ribitylamino)uracil. 5-Amino-6-(5'-phospho-D-ribitylamino)uracil + NADP+ <=> 5-Amino-6-(5'-phosphoribosylamino)uracil + NADPH + H+ (R03458, EC 1.1.1.193). Catalysed by diaminohydroxyphosphoribosylaminopyrimidine deaminase / 5-amino-6-(5-phosphoribosylamino)uracil reductase: ribD.
4. 5-Amino-6-(5'-phospho-D-ribitylamino)uracil => 5-Amino-6-(1-D-ribitylamino)uracil. Reaction R07280. No gene is listed for this step.
5. New starting compound: D-Ribulose 5-phosphate => L-3,4-Dihydroxybutan-2-one 4-phosphate. D-Ribulose 5-phosphate <=> L-3,4-Dihydroxybutan-2-one 4-phosphate + Formate (R07281, EC 4.1.99.12). Catalysed by 3,4-dihydroxy 2-butanone 4-phosphate synthase / GTP cyclohydrolase II: L0Y14_06380.
6. 5-Amino-6-(1-D-ribitylamino)uracil + L-3,4-Dihydroxybutan-2-one 4-phosphate => 6,7-Dimethyl-8-(D-ribityl)lumazine. 5-Amino-6-(1-D-ribitylamino)uracil + L-3,4-Dihydroxybutan-2-one 4-phosphate <=> 6,7-Dimethyl-8-(D-ribityl)lumazine + 2 H2O + Orthophosphate (R04457, EC 2.5.1.78). Catalysed by 6,7-dimethyl-8-ribityllumazine synthase: ribE (L0Y14_06385).
7. 6,7-Dimethyl-8-(D-ribityl)lumazine => Riboflavin. 2 6,7-Dimethyl-8-(D-ribityl)lumazine <=> Riboflavin + 5-Amino-6-(1-D-ribitylamino)uracil (R00066, EC 2.5.1.9). Catalysed by riboflavin synthase: L0Y14_06210, L0Y14_08715.
8. Riboflavin => FMN. ATP + Riboflavin <=> ADP + FMN (R00549, EC 2.7.1.26). Catalysed by riboflavin kinase / FMN adenylyltransferase: ribF (L0Y14_02085).
9. FMN => FAD. ATP + FMN <=> Diphosphate + FAD (R00161, EC 2.7.7.2). Catalysed by riboflavin kinase / FMN adenylyltransferase: ribF.

## Further reactions
  Dimethylallyl phosphate + Reduced FMN => Prenylated FMNH2. Dimethylallyl phosphate + Reduced FMN <=> Prenylated FMNH2 + Orthophosphate (R11225, EC 2.5.1.129). Catalysed by flavin prenyltransferase: L0Y14_14720.
  Dimethylallyl diphosphate => Dimethylallyl phosphate. Dimethylallyl diphosphate + H2O <=> Dimethylallyl phosphate + Orthophosphate (R12896, EC 3.6.1.-). Catalysed by ADP-ribose diphosphatase: L0Y14_06655.

## Compounds on the reference map, across all species
FAD; GTP; FMN; D-Ribulose 5-phosphate; Dimethylallyl diphosphate; Riboflavin; Ribitol; Reduced riboflavin; 5-Amino-6-(5'-phosphoribosylamino)uracil; 2,5-Diamino-6-(5-phospho-D-ribosylamino)pyrimidin-4(3H)-one; FADH2; Prenol; Lumichrome; Reduced FMN; Dimethylbenzimidazole; 6,7-Dimethyl-8-(D-ribityl)lumazine; 5-Amino-6-(5'-phospho-D-ribitylamino)uracil; 5-Amino-6-(1-D-ribitylamino)uracil; 7-Hydroxy-6-methyl-8-ribityllumazine; L-3,4-Dihydroxybutan-2-one 4-phosphate; 2-Amino-5-formylamino-6-(5-phospho-D-ribosylamino)pyrimidin-4(3H)-one; 2,5-Diamino-6-(5-phospho-D-ribitylamino)pyrimidin-4(3H)-one; Dimethylallyl phosphate; Prenylated FMNH2

## Related pathways
  Pentose phosphate pathway; Pentose and glucuronate interconversions; Purine metabolism; Porphyrin metabolism; Terpenoid backbone biosynthesis
